L-tyrosine biosynthesis in Ruminiclostridium cellulolyticum H10

Class: Amino-acid biosynthesis. Proteins placed by automatic annotation (unreviewed entries).

Sub-pathway: (4-hydroxyphenyl)pyruvate from prephenate (NAD(+) route)
Step 1 of 1: prephenate dehydrogenase (EC 1.3.1.12). Genes: Ccel_2881 (B8I875)
  prephenate + NAD(+) = 3-(4-hydroxyphenyl)pyruvate + CO2 + NADH [RHEA:13869]
